Pathway: N-Glycan biosynthesis - Scylla paramamosain (green mud crab)
KEGG pathway sprm00510
Organism: Scylla paramamosain (green mud crab) (Eukaryotes > Animals > other Arthropods > Crustaceans)
Derived from the reference map by orthology, which does not show that the pathway is active here.
Only part of this genome's gene assignments is listed here.
Class: Metabolism > Glycan biosynthesis and metabolism

[N-glycan precursor trimming (module M00073, complete in this genome)]
1) (Glc)3 (GlcNAc)2 (Man)9 (Asn)1 => (Glc)2 (GlcNAc)2 (Man)9 (Asn)1. H2O + G00009 <=> beta-D-Glucose + G00171 (R05979, EC 3.2.1.106). Catalysed by mannosyl-oligosaccharide glucosidase: GCS1 (135112059).
2) (Glc)2 (GlcNAc)2 (Man)9 (Asn)1 => (Glc)1 (GlcNAc)2 (Man)9 (Asn)1. H2O + G00171 <=> D-Glucose + G00010 (R05980, EC 3.2.1.207). Catalysed by mannosyl-oligosaccharide alpha-1,3-glucosidase: GCS2alpha (135104362).
3) (Glc)1 (GlcNAc)2 (Man)9 (Asn)1 => (GlcNAc)2 (Man)9 (Asn)1. H2O + G00010 <=> D-Glucose + G00011 (R05981, EC 3.2.1.207). Catalysed by mannosyl-oligosaccharide alpha-1,3-glucosidase: GCS2alpha.
4) (GlcNAc)2 (Man)9 (Asn)1 => (GlcNAc)2 (Man)8 (Asn)1. H2O + G00011 <=> D-Mannose + G10694 (R06722, EC 3.2.1.209). Catalysed by endoplasmic reticulum Man9GlcNAc2 1,2-alpha-mannosidase: alpha-Man-Ib (135105051).
5) (GlcNAc)2 (Man)8 (Asn)1 => (GlcNAc)2 (Man)5 (Asn)1. G10694 + 3 H2O <=> G00012 + 3 D-Mannose (R12479, EC 3.2.1.113). Catalysed by mannosyl-oligosaccharide alpha-1,2-mannosidase: alpha-Man-Ia (135093549).

[N-glycan precursor biosynthesis (module M00055, partly present)]
1) Dolichyl phosphate => N-Acetyl-D-glucosaminyldiphosphodolichol. Reaction R05969.
2) N-Acetyl-D-glucosaminyldiphosphodolichol => N,N'-Chitobiosyldiphosphodolichol. UDP-N-acetyl-D-glucosamine + N-Acetyl-D-glucosaminyldiphosphodolichol <=> UDP + N,N'-Chitobiosyldiphosphodolichol (R05970, EC 2.4.1.141). Catalysed by beta-1,4-N-acetylglucosaminyltransferase: Alg13 (135111948); beta-1,4-N-acetylglucosaminyltransferase: Alg14 (135103032).
3) N,N'-Chitobiosyldiphosphodolichol => (GlcNAc)2 (Man)1 (PP-Dol)1. GDP-D-mannose + N,N'-Chitobiosyldiphosphodolichol <=> GDP + G00003 (R05972, EC 2.4.1.142). Catalysed by beta-1,4-mannosyltransferase: Alg1 (135112865).
4) (GlcNAc)2 (Man)1 (PP-Dol)1 => (GlcNAc)2 (Man)2 (PP-Dol)1. GDP-D-mannose + G00003 <=> GDP + G00004 (R05973, EC 2.4.1.132). Catalysed by alpha-1,3/alpha-1,6-mannosyltransferase: Alg2 (135106293).
5) (GlcNAc)2 (Man)2 (PP-Dol)1 => (GlcNAc)2 (Man)3 (PP-Dol)1. GDP-D-mannose + G00004 <=> GDP + G00005 (R06238, EC 2.4.1.257). Catalysed by alpha-1,3/alpha-1,6-mannosyltransferase: Alg2.
6) (GlcNAc)2 (Man)3 (PP-Dol)1 => (GlcNAc)2 (Man)4 (PP-Dol)1. G00005 + GDP-D-mannose <=> G10526 + GDP (R06127, EC 2.4.1.131). Catalysed by alpha-1,2-mannosyltransferase: Alg11 (135090593).
7) (GlcNAc)2 (Man)4 (PP-Dol)1 => (GlcNAc)2 (Man)5 (PP-Dol)1. G10526 + GDP-D-mannose <=> G00006 + GDP (R06128, EC 2.4.1.131). Catalysed by alpha-1,2-mannosyltransferase: Alg11.
8) (GlcNAc)2 (Man)5 (PP-Dol)1 => (GlcNAc)2 (Man)6 (PP-Dol)1. Dolichyl phosphate D-mannose + G00006 <=> Dolichyl phosphate + G10595 (R06258, EC 2.4.1.258). Catalysed by alpha-1,3-mannosyltransferase: Alg3 (135095654).
9) (GlcNAc)2 (Man)6 (PP-Dol)1 => (GlcNAc)2 (Man)7 (PP-Dol)1. Dolichyl phosphate D-mannose + G10595 <=> Dolichyl phosphate + G10596 (R06259, EC 2.4.1.259). Catalysed by alpha-1,2-mannosyltransferase: Alg9 (135096186).
10) (GlcNAc)2 (Man)7 (PP-Dol)1 => (GlcNAc)2 (Man)8 (PP-Dol)1. Reaction R06260.
11) (GlcNAc)2 (Man)8 (PP-Dol)1 => (GlcNAc)2 (Man)9 (PP-Dol)1. Dolichyl phosphate D-mannose + G10597 <=> Dolichyl phosphate + G00007 (R06261, EC 2.4.1.261). Catalysed by alpha-1,2-mannosyltransferase: Alg9.
12) From the substrate of step 1: Dolichyl phosphate => Dolichyl beta-D-glucosyl phosphate. UDP-glucose + Dolichyl phosphate <=> UDP + Dolichyl beta-D-glucosyl phosphate (R01005, EC 2.4.1.117). Catalysed by dolichyl-phosphate beta-glucosyltransferase: wol (135114668).
13) Dolichyl beta-D-glucosyl phosphate + (GlcNAc)2 (Man)9 (PP-Dol)1 => (Glc)1 (GlcNAc)2 (Man)9 (PP-Dol)1. Dolichyl D-glucosyl phosphate + G00007 <=> Dolichyl phosphate + G10598 (R06262, EC 2.4.1.267). Catalysed by alpha-1,3-glucosyltransferase: gny (135092881).
14) (Glc)1 (GlcNAc)2 (Man)9 (PP-Dol)1 => (Glc)2 (GlcNAc)2 (Man)9 (PP-Dol)1. Dolichyl D-glucosyl phosphate + G10598 <=> Dolichyl phosphate + G10599 (R06263, EC 2.4.1.265). Catalysed by alpha-1,3-glucosyltransferase: xit (135092750).
15) (Glc)2 (GlcNAc)2 (Man)9 (PP-Dol)1 => (Glc)3 (GlcNAc)2 (Man)9 (PP-Dol)1. Dolichyl D-glucosyl phosphate + G10599 <=> Dolichyl phosphate + G00008 (R06264, EC 2.4.1.256). Catalysed by alpha-1,2-glucosyltransferase: Alg10 (135094962).

[Further reactions]
- (GlcNAc)3 (Man)5 (Asn)1 => (GlcNAc)3 (Man)3 (Asn)1. G00013 + 2 H2O <=> G00014 + 2 alpha-D-Mannose (R05984, EC 3.2.1.114). Catalysed by alpha-mannosidase II: alpha-Man-IIa (135096011).
- (GlcNAc)4 (Man)3 (Asn)1 => (GlcNAc)5 (Man)3 (Asn)1. UDP-N-acetyl-D-glucosamine + G00015 <=> UDP + G00019 (R05986, EC 2.4.1.144). Catalysed by beta-1,4-mannosyl-glycoprotein beta-1,4-N-acetylglucosaminyltransferase: 135112101.
- (GlcNAc)4 (Man)3 (Asn)1 => (GlcNAc)5 (Man)3 (Asn)1. UDP-N-acetyl-D-glucosamine + G00015 <=> UDP + G00020 (R05987, EC 2.4.1.145). Catalysed by alpha-1,3-mannosylglycoprotein beta-1,4-N-acetylglucosaminyltransferase A/B: Mgat4a (135112650).
- (GlcNAc)6 (Man)3 (Asn)1 => (GlcNAc)7 (Man)3 (Asn)1. UDP-N-acetyl-D-glucosamine + G00021 <=> UDP + G00022 (R05992, EC 2.4.1.201). Catalysed by alpha-1,3-mannosylglycoprotein beta-1,4-N-acetylglucosaminyltransferase C: 135116480.
- (Glc)3 (GlcNAc)2 (Man)9 (PP-Dol)1 + Protein asparagine => Dolichyl diphosphate + (Glc)3 (GlcNAc)2 (Man)9 (Asn)1. Protein asparagine + G00008 <=> Dolichyl diphosphate + G00009 (R05976, EC 2.4.99.18). Catalysed by dolichyl-diphosphooligosaccharide---protein glycosyltransferase subunit 1 (ribophorin I): 135090721; dolichyl-diphosphooligosaccharide---protein glycosyltransferase subunit 2 (ribophorin II): OstDelta (135114748); dolichyl-diphosphooligosaccharide---protein glycosyltransferase subunit DAD1/OST2: Dad1 (135115346); dolichyl-diphosphooligosaccharide---protein glycosyltransferase subunit DDOST/WBP1: Ost48 (135102980); dolichyl-diphosphooligosaccharide---protein glycosyltransferase subunit MAGT1/TUSC3: Ostgamma (135110629); oligosaccharyltransferase complex subunit OSTC: 135115520; dolichyl-diphosphooligosaccharide--protein glycosyltransferase subunit KCP2: 135114032.
- Dolichol => Dolichyl phosphate. CTP + Dolichol <=> CDP + Dolichyl phosphate (R01018, EC 2.7.1.108). Catalysed by dolichol kinase: Dolk (135102220).
- (GlcNAc)2 (Man)5 (Asn)1 => (GlcNAc)3 (Man)5 (Asn)1. UDP-N-acetyl-D-glucosamine + G00012 <=> UDP + G00013 (R05983, EC 2.4.1.101). Catalysed by alpha-1,3-mannosyl-glycoprotein beta-1,2-N-acetylglucosaminyltransferase: 135095137.
- Dolichyl diphosphate => Dolichyl phosphate. Dolichyl diphosphate + H2O <=> Dolichyl phosphate + Orthophosphate (R01004, EC 3.6.1.43). Catalysed by dolichyldiphosphatase: 135107611.
- Polyprenol => Dolichol. Dolichol + NADP+ <=> Polyprenol + NADPH + H+ (R12299, EC 1.3.1.94). Catalysed by 3-oxo-5-alpha-steroid 4-dehydrogenase 3 / polyprenol reductase: 135105007.
- ditrans,polycis-Polyprenal => Dolichal. Dolichal + NADP+ <=> ditrans,polycis-Polyprenal + NADPH + H+ (R13444, EC 1.3.1.94). Catalysed by 3-oxo-5-alpha-steroid 4-dehydrogenase 3 / polyprenol reductase: 135105007.

[Interactions and regulation (reference wiring, genes placed by orthology)]
- Key: -> activation, -| inhibition, => induced expression, =| repressed expression, --- binding, -+- dissociation, ..> indirect effect, -/- lost interaction, ... state change.
- alpha-Man-Ib is linked to alpha-Man-Ia (relation type not given)
- alpha-Man-Ia is linked to 135095137 [MGAT1] (relation type not given)

[Other genes on the map]
- SiaT (135099690): beta-galactoside alpha-2,6-sialyltransferase (sialyltransferase 2) [K00779; EC 2.4.3.1]

[Modules complete in this genome]
- N-glycosylation by oligosaccharyltransferase (M00072)
- N-glycan precursor trimming (M00073)
